Arginine biosynthesis in Halorubrum lacusprofundi ATCC 49239

Genome GCF_000022205.1 (Euryarchaeota); 11 of 12 orthologous groups present.

- ArgA, N-acetylglutamate synthase (COG1246; EC 2.3.1.1): HLAC_RS04645 (WP_015909688.1, 196 aa), HLAC_RS07005 (WP_015910142.1, 147 aa)
  L-glutamate + acetyl-CoA = N-acetyl-L-glutamate + CoA + H(+)
- ArgB, N-acetylglutamate kinase (COG0548; EC 2.7.2.8): HLAC_RS12980 (WP_015911297.1, 298 aa)
  N-acetyl-L-glutamate + ATP = N-acetyl-L-glutamyl 5-phosphate + ADP
- ArgC, N-acetyl-gamma-glutamylphosphate reductase (COG0002; EC 1.2.1.38): HLAC_RS12985 (WP_015911298.1, 349 aa)
  N-acetyl-L-glutamate 5-semialdehyde + phosphate + NADP(+) = N-acetyl-L-glutamyl 5-phosphate + NADPH + H(+)
- ArgD, Acetylornithine aminotransferase (COG0160; EC 2.6.1.11): HLAC_RS05185 (WP_049933287.1, 453 aa), HLAC_RS05215 (WP_015909798.1, 453 aa), HLAC_RS10920 (WP_015910897.1, 446 aa)
  N(2)-acetyl-L-ornithine + 2-oxoglutarate = N-acetyl-L-glutamate 5-semialdehyde + L-glutamate
- ArgD, Acetylornithine aminotransferase (COG4992; EC 2.6.1.11;EC 2.6.1.17): HLAC_RS12975 (WP_015911296.1, 375 aa)
  N(2)-acetyl-L-ornithine + 2-oxoglutarate = N-acetyl-L-glutamate 5-semialdehyde + L-glutamate; N-succinyl-(2S,6S)-2,6-diaminopimelate + 2-oxoglutarate = (S)-2-succinylamino-6-oxoheptanedioate + L-glutamate
- ArgE, Acetylornithine deacetylase (COG0624; EC 3.5.1.16): HLAC_RS03330 (WP_012659906.1, 407 aa), HLAC_RS04105 (WP_015909579.1, 372 aa), HLAC_RS07455 (WP_049933694.1, 420 aa), HLAC_RS12045 (WP_015911119.1, 433 aa), HLAC_RS12970 (WP_015911295.1, 387 aa), HLAC_RS13225 (WP_015911345.1, 442 aa), HLAC_RS14430 (WP_015911463.1, 429 aa), HLAC_RS15945 (WP_012660013.1, 431 aa), HLAC_RS16710 (WP_012660161.1, 419 aa)
  N(2)-acetyl-L-ornithine + H2O = L-ornithine + acetate
- CarA, Carbamoylphosphate synthase small subunit (COG0505; EC 6.3.5.5): HLAC_RS11555 (WP_015911022.1, 353 aa)
  hydrogencarbonate + L-glutamine + 2 ATP + H2O = carbamoyl phosphate + L-glutamate + 2 ADP + phosphate + 2 H(+)
- CarB, Carbamoylphosphate synthase large subunit (COG0458; EC 6.3.5.5): HLAC_RS08540 (WP_015910441.1, 1073 aa)
  hydrogencarbonate + L-glutamine + 2 ATP + H2O = carbamoyl phosphate + L-glutamate + 2 ADP + phosphate + 2 H(+)
- ArgF, Ornithine carbamoyltransferase (COG0078; EC 2.1.3.3): HLAC_RS12965 (WP_015911294.1, 299 aa)
  carbamoyl phosphate + L-ornithine = L-citrulline + phosphate + H(+)
- ArgG, Argininosuccinate synthase (COG0137; EC 6.3.4.5): HLAC_RS13005 (WP_015911301.1, 412 aa)
  L-citrulline + L-aspartate + ATP = 2-(N(omega)-L-arginino)succinate + AMP + diphosphate + H(+)
- ArgH, Argininosuccinate lyase (COG0165; EC 4.3.2.1): HLAC_RS13000 (WP_015911300.1, 502 aa)
  2-(N(omega)-L-arginino)succinate = fumarate + L-arginine
Not found in this genome: ArgJ (COG1364)
